Target: Acly
Organism: Mus musculus (translated from human by orthology)
Evidence: text mining, prediction, high-throughput screens or automatic expansion of pathway diagrams; not curated as such by hand
Identifier: Q91V92
Protein name: ATP-citrate synthase

Text-mined or predicted regulation:
Phosphorylation at Thr447 by Cdk2 [KEA; PMID 17570479]; Mapk14 [KEA; PMID 17570479]
Phosphorylation at Ser455 by Kng2 [Sparser; PMID 29779826, 30274245]; Kng1 [Sparser; PMID 29779826, 30274245]; Gh1 [REACH; PMID 22570334]; Atm [REACH; PMID 29991493]; Igf1 [Sparser; PMID 27015560]; Rps6ka3 [KEA; PMID 17570479]